Gluconeogenesis in Limimonas halophila

Class: Carbohydrate biosynthesis. Proteins placed by automatic annotation (unreviewed entries).

Member: glucose-6-phosphate isomerase (EC 5.3.1.9). Genes: pgi (SAMN05216241_102464, A0A1G7P7I2)
  alpha-D-glucose 6-phosphate = beta-D-fructose 6-phosphate [RHEA:11816]
Member: triose-phosphate isomerase (EC 5.3.1.1). Genes: tpiA (SAMN05216241_10294, A0A1G7NCY0)
  D-glyceraldehyde 3-phosphate = dihydroxyacetone phosphate [RHEA:18585]
Member: pyruvate carboxylase (EC 6.4.1.1). Genes: SAMN05216241_1181 (A0A1G7UZM9)
  hydrogencarbonate + pyruvate + ATP = oxaloacetate + ADP + phosphate + H(+) [RHEA:20844]
